Protein homeostasis > ubiquitin-proteasome system > ubiquitin-fold protein conjugation > SUMO conjugation (sumoylation) > SUMO E3 ligase activities > E3 ligase (SIZ1)
Setaria italica, MapMan bin assignment (PLAZA 5.0)

Identifier: 19.2.2.2.4.1
Parent bin: Protein homeostasis > ubiquitin-proteasome system > ubiquitin-fold protein conjugation > SUMO conjugation (sumoylation) > SUMO E3 ligase activities

Genes assigned to this bin (3):
- Seita.7G333100
- Seita.3G046500
- Seita.8G002400
